Pathway: Integrated stress response (ISR) signaling pathway - Clostridium innocuum
KEGG pathway ciu04156
Organism: Clostridium innocuum (Prokaryotes > Bacteria > Clostridia > Clostridium)
Derived from the reference map by orthology, which does not show that the pathway is active here.
Class: Cellular Processes > Cell growth and death

## Genes
* dnaK (G4D55_12700): molecular chaperone DnaK [K04043]
* groL (G4D55_08860): chaperonin GroEL [K04077; EC 5.6.1.7]
* htpG (G4D55_13920): molecular chaperone HtpG [K04079]
